Organism: Rattus norvegicus (translated from human by orthology)
Evidence: text mining, prediction, high-throughput screens or automatic expansion of pathway diagrams; not curated as such by hand

Text-mined or predicted regulation:
Transcription factors without a cited paper, each regulates transcription of [this gene product]: A0A8I5ZMQ8, E2f4, Egr1, Esr1, Fos, Foxp1 [PAZAR, DoRothEA confidence D]; Mitf [HOCOMOCO, JASPAR, PAZAR, DoRothEA confidence C]; Usf2 [HOCOMOCO, JASPAR, ReMap, DoRothEA confidence C]

Target: Plbd2
Identifier: Q4QQW8
Protein name: Putative aminopeptidase PLBD2